# Arginine biosynthesis - Mesorhizobium onobrychidis
KEGG pathway moh00220
Organism: Mesorhizobium onobrychidis (Prokaryotes > Bacteria > Alphaproteobacteria > Mesorhizobium)
The steps and any description are KEGG's general ones. This genome's genes are matched to them by orthology.
Class: Metabolism > Amino acid metabolism

## Ornithine biosynthesis, glutamate => ornithine (module M00028, complete in this genome)
(1) L-Glutamate => N-Acetyl-L-glutamate. Acetyl-CoA + L-Glutamate <=> CoA + N-Acetyl-L-glutamate (R00259, EC 2.3.1.1). Catalysed by glutamate N-acetyltransferase / amino-acid N-acetyltransferase: argJ (IHQ72_07760).
(2) N-Acetyl-L-glutamate => N-Acetyl-L-glutamate 5-phosphate. ATP + N-Acetyl-L-glutamate <=> ADP + N-Acetyl-L-glutamate 5-phosphate (R02649, EC 2.7.2.8). Catalysed by acetylglutamate kinase: argB (IHQ72_02335).
(3) N-Acetyl-L-glutamate 5-phosphate => N-Acetyl-L-glutamate 5-semialdehyde. N-Acetyl-L-glutamate 5-semialdehyde + Orthophosphate + NADP+ <=> N-Acetyl-L-glutamate 5-phosphate + NADPH + H+ (R03443, EC 1.2.1.38). Catalysed by N-acetyl-gamma-glutamyl-phosphate reductase: argC (IHQ72_23870).
(4) N-Acetyl-L-glutamate 5-semialdehyde => N-Acetylornithine. N-Acetylornithine + 2-Oxoglutarate <=> N-Acetyl-L-glutamate 5-semialdehyde + L-Glutamate (R02283, EC 2.6.1.11). Catalysed by acetylornithine/N-succinyldiaminopimelate aminotransferase: IHQ72_35195.
(5) N-Acetylornithine => L-Ornithine. N-Acetylornithine + H2O <=> Acetate + L-Ornithine (R00669, EC 3.5.1.16). Catalysed by acetylornithine deacetylase: argE (IHQ72_21085). Alternatively: N-Acetylornithine + L-Glutamate <=> L-Ornithine + N-Acetyl-L-glutamate (R02282, EC 2.3.1.35). Catalysed by glutamate N-acetyltransferase / amino-acid N-acetyltransferase: argJ.

## Arginine biosynthesis, ornithine => arginine (module M00844, complete in this genome)
(1) Carbamoyl phosphate + L-Ornithine => L-Citrulline. Carbamoyl phosphate + L-Ornithine <=> Orthophosphate + L-Citrulline (R01398, EC 2.1.3.3). Catalysed by ornithine carbamoyltransferase: argF (IHQ72_35190).
(2) L-Citrulline + L-Aspartate => N-(L-Arginino)succinate. ATP + L-Citrulline + L-Aspartate <=> AMP + Diphosphate + N-(L-Arginino)succinate (R01954, EC 6.3.4.5). Catalysed by argininosuccinate synthase: IHQ72_04270.
(3) N-(L-Arginino)succinate => L-Arginine + Fumarate. N-(L-Arginino)succinate <=> Fumarate + L-Arginine (R01086, EC 4.3.2.1). Catalysed by argininosuccinate lyase: argH (IHQ72_07495).

## Ornithine-ammonia cycle (module M00978, partly present)
(1) Ammonia => L-Glutamine. ATP + L-Glutamate + Ammonia <=> ADP + Orthophosphate + L-Glutamine (R00253, EC 6.3.1.2). Catalysed by glutamine synthetase: IHQ72_01300, IHQ72_04890, IHQ72_08540, IHQ72_10050, glnA (IHQ72_22320), IHQ72_22325, glnT (IHQ72_30475).
(2) L-Glutamine => Carbamoyl phosphate. 2 ATP + L-Glutamine + HCO3- + H2O <=> 2 ADP + Orthophosphate + L-Glutamate + Carbamoyl phosphate (R00575, EC 6.3.5.5). Catalysed by carbamoyl-phosphate synthase large subunit: carB (IHQ72_12480); carbamoyl-phosphate synthase small subunit: carA (IHQ72_12530).
(3) Carbamoyl phosphate => L-Citrulline. Reaction R01398 (argF), as in step 1 of module M00844.
(4) L-Citrulline => N-(L-Arginino)succinate. Reaction R01954 (IHQ72_04270), as in step 2 of module M00844.
(5) N-(L-Arginino)succinate => L-Arginine. Reaction R01086 (argH), as in step 3 of module M00844.
(6) L-Arginine => CO2 + Ammonia. Reaction R13308. No gene is listed for this step.

## Further reactions
N-Acetyl-L-citrulline => L-Citrulline. N-Acetyl-L-citrulline + H2O <=> Acetate + L-Citrulline (R09107, EC 3.5.1.16). Catalysed by acetylornithine deacetylase: argE.
L-Arginine => L-Ornithine + Urea. L-Arginine + H2O <=> L-Ornithine + Urea (R00551, EC 3.5.3.1). Catalysed by arginase: IHQ72_01845, IHQ72_12545, IHQ72_12630, IHQ72_31275.
L-Glutamate <=> Ammonia. L-Glutamate + NAD+ + H2O <=> 2-Oxoglutarate + Ammonia + NADH + H+ (R00243, EC 1.4.1.2). Catalysed by glutamate dehydrogenase: IHQ72_05300.
L-Arginine <=> L-Citrulline. L-Arginine + H2O <=> L-Citrulline + Ammonia (R00552, EC 3.5.3.6). Catalysed by arginine deiminase: IHQ72_33825.
L-Glutamine => Ammonia. L-Glutamine + H2O <=> L-Glutamate + Ammonia (R00256, EC 3.5.1.2, 6.3.5.5). Catalysed by glutaminase: IHQ72_22915; carbamoyl-phosphate synthase large subunit: carB; carbamoyl-phosphate synthase small subunit: carA; phosphoribosylformylglycinamidine synthase subunit PurQ / glutaminase: purQ (IHQ72_23420).
Urea-1-carboxylate => CO2. Urea-1-carboxylate + H2O <=> 2 CO2 + 2 Ammonia (R00005, EC 3.5.1.54). Catalysed by allophanate hydrolase: atzF (IHQ72_30975).
Urea => Ammonia + HCO3-. Urea + 2 H2O <=> HCO3- + 2 Ammonia (R13420, EC 3.5.1.5). Catalysed by urease subunit alpha: ureC (IHQ72_02700); urease subunit beta: IHQ72_02715; urease subunit gamma: IHQ72_02725.
2-Oxoglutarate => L-Glutamate. L-Aspartate + 2-Oxoglutarate <=> Oxaloacetate + L-Glutamate (R00355, EC 2.6.1.1). Catalysed by aspartate aminotransferase: IHQ72_12400, IHQ72_34590, IHQ72_34650; aspartate aminotransferase: IHQ72_22065.

## Modules complete in this genome
Ornithine biosynthesis, glutamate => ornithine (M00028)
Arginine biosynthesis, ornithine => arginine (M00844)
